A KEGG organism pathway
Organism: Diospyros lotus (date-plum) (Eukaryotes > Plants > Eudicots > Ebony family)
The steps and any description are KEGG's general ones. This genome's genes are matched to them by orthology.
Only part of this genome's gene assignments is listed here.

## Reaction sequence 1 (genes listed for only part of it)
Step 1: L-Leucine <=> 4-Methyl-2-oxopentanoate. Reaction R01090.
Step 2: 4-Methyl-2-oxopentanoate + Enzyme N6-(lipoyl)lysine => [Dihydrolipoyllysine-residue (2-methylpropanoyl)transferase] S-(3-methylbutanoyl)dihydrolipoyllysine. 4-Methyl-2-oxopentanoate + Thiamin diphosphate <=> 3-Methyl-1-hydroxybutyl-ThPP + CO2 (R07601, EC 1.2.4.4). Catalysed by 2-oxoisovalerate dehydrogenase E1 component subunit alpha: 127798708; 2-oxoisovalerate dehydrogenase E1 component subunit beta: 127805547. Then: 3-Methyl-1-hydroxybutyl-ThPP + Enzyme N6-(lipoyl)lysine <=> [Dihydrolipoyllysine-residue (2-methylpropanoyl)transferase] S-(3-methylbutanoyl)dihydrolipoyllysine + Thiamin diphosphate (R07602, EC 1.2.4.4). Catalysed by 2-oxoisovalerate dehydrogenase E1 component subunit alpha: 127798708; 2-oxoisovalerate dehydrogenase E1 component subunit beta: 127805547.
Step 3: [Dihydrolipoyllysine-residue (2-methylpropanoyl)transferase] S-(3-methylbutanoyl)dihydrolipoyllysine => 3-Methylbutanoyl-CoA + Enzyme N6-(dihydrolipoyl)lysine. 3-Methylbutanoyl-CoA + Enzyme N6-(dihydrolipoyl)lysine <=> CoA + [Dihydrolipoyllysine-residue (2-methylpropanoyl)transferase] S-(3-methylbutanoyl)dihydrolipoyllysine (R04097, EC 2.3.1.168). Catalysed by 2-oxoisovalerate dehydrogenase E2 component (dihydrolipoyl transacylase): 127800374.
Step 4: Enzyme N6-(dihydrolipoyl)lysine => Enzyme N6-(lipoyl)lysine. Enzyme N6-(dihydrolipoyl)lysine + NAD+ <=> Enzyme N6-(lipoyl)lysine + NADH + H+ (R07618, EC 1.8.1.4). Catalysed by dihydrolipoyl dehydrogenase: 127802663.
Step 5: From the product of step 3: 3-Methylbutanoyl-CoA => 3-Methylcrotonyl-CoA. 3-Methylbutanoyl-CoA + FAD <=> 3-Methylcrotonyl-CoA + FADH2 (R04095, EC 1.3.8.7). Catalysed by acyl-CoA dehydrogenase: 127811425.
Step 6: 3-Methylcrotonyl-CoA => 3-Methylglutaconyl-CoA. ATP + 3-Methylcrotonyl-CoA + HCO3- <=> ADP + Orthophosphate + 3-Methylglutaconyl-CoA (R04138, EC 6.4.1.4). Catalysed by 3-methylcrotonyl-CoA carboxylase alpha subunit: 127786491; 3-methylcrotonyl-CoA carboxylase beta subunit: 127788576.
Step 7: 3-Methylglutaconyl-CoA <=> (S)-3-Hydroxy-3-methylglutaryl-CoA. (S)-3-Hydroxy-3-methylglutaryl-CoA <=> 3-Methylglutaconyl-CoA + H2O (R02085, EC 4.2.1.18). Catalysed by methylglutaconyl-CoA hydratase: 127787383.
Step 8: (S)-3-Hydroxy-3-methylglutaryl-CoA => Acetoacetate. Reaction R01360.

## Further reactions
* 3-Methyl-2-oxobutanoic acid + Thiamin diphosphate => 2-Methyl-1-hydroxypropyl-ThPP. 3-Methyl-2-oxobutanoic acid + Thiamin diphosphate <=> 2-Methyl-1-hydroxypropyl-ThPP + CO2 (R07599, EC 1.2.4.4). Catalysed by 2-oxoisovalerate dehydrogenase E1 component subunit alpha: 127798708; 2-oxoisovalerate dehydrogenase E1 component subunit beta: 127805547.
* 2-Methyl-1-hydroxypropyl-ThPP + Enzyme N6-(lipoyl)lysine <=> [Dihydrolipoyllysine-residue (2-methylpropanoyl)transferase] S-(2-methylpropanoyl)dihydrolipoyllysine + Thiamin diphosphate (R07600, EC 1.2.4.4). Catalysed by 2-oxoisovalerate dehydrogenase E1 component subunit alpha: 127798708; 2-oxoisovalerate dehydrogenase E1 component subunit beta: 127805547.
* (S)-3-Methyl-2-oxopentanoic acid + Thiamin diphosphate => 2-Methyl-1-hydroxybutyl-ThPP. (S)-3-Methyl-2-oxopentanoic acid + Thiamin diphosphate <=> 2-Methyl-1-hydroxybutyl-ThPP + CO2 (R07603, EC 1.2.4.4). Catalysed by 2-oxoisovalerate dehydrogenase E1 component subunit alpha: 127798708; 2-oxoisovalerate dehydrogenase E1 component subunit beta: 127805547.
* Enzyme N6-(lipoyl)lysine + 2-Methyl-1-hydroxybutyl-ThPP => [Dihydrolipoyllysine-residue (2-methylpropanoyl)transferase] S-(2-methylbutanoyl)dihydrolipoyllysine + Thiamin diphosphate. 2-Methyl-1-hydroxybutyl-ThPP + Enzyme N6-(lipoyl)lysine <=> [Dihydrolipoyllysine-residue (2-methylpropanoyl)transferase] S-(2-methylbutanoyl)dihydrolipoyllysine + Thiamin diphosphate (R07604, EC 1.2.4.4). Catalysed by 2-oxoisovalerate dehydrogenase E1 component subunit alpha: 127798708; 2-oxoisovalerate dehydrogenase E1 component subunit beta: 127805547.
* [Dihydrolipoyllysine-residue (2-methylpropanoyl)transferase] S-(2-methylbutanoyl)dihydrolipoyllysine => (S)-2-Methylbutanoyl-CoA + Enzyme N6-(dihydrolipoyl)lysine. (S)-2-Methylbutanoyl-CoA + Enzyme N6-(dihydrolipoyl)lysine <=> CoA + [Dihydrolipoyllysine-residue (2-methylpropanoyl)transferase] S-(2-methylbutanoyl)dihydrolipoyllysine (R03174, EC 2.3.1.168). Catalysed by 2-oxoisovalerate dehydrogenase E2 component (dihydrolipoyl transacylase): 127800374.
* (S)-2-Methylbutanoyl-CoA => 2-Methylbut-2-enoyl-CoA. (S)-2-Methylbutanoyl-CoA + Acceptor <=> 2-Methylbut-2-enoyl-CoA + Reduced acceptor (R03172, EC 1.3.8.7). Catalysed by acyl-CoA dehydrogenase: 127811425.
* 2-Methylbut-2-enoyl-CoA => (2S,3S)-3-Hydroxy-2-methylbutanoyl-CoA. (2S,3S)-3-Hydroxy-2-methylbutanoyl-CoA <=> 2-Methylbut-2-enoyl-CoA + H2O (R04204, EC 4.2.1.17). Catalysed by enoyl-CoA hydratase: 127812309.
* 2-Methylacetoacetyl-CoA => Propanoyl-CoA + Acetyl-CoA. Propanoyl-CoA + Acetyl-CoA <=> CoA + 2-Methylacetoacetyl-CoA (R00927, EC 2.3.1.16). Catalysed by acetyl-CoA acyltransferase 1: 127800106.
* Acetyl-CoA <=> Acetoacetyl-CoA. 2 Acetyl-CoA <=> CoA + Acetoacetyl-CoA (R00238, EC 2.3.1.16). Catalysed by acetyl-CoA acyltransferase 1: 127800106.
* Acetyl-CoA + Acetoacetyl-CoA => (S)-3-Hydroxy-3-methylglutaryl-CoA. (S)-3-Hydroxy-3-methylglutaryl-CoA + CoA <=> Acetyl-CoA + H2O + Acetoacetyl-CoA (R01978, EC 2.3.3.10). Catalysed by hydroxymethylglutaryl-CoA synthase: 127787321, 127813376.
* [Dihydrolipoyllysine-residue (2-methylpropanoyl)transferase] S-(2-methylpropanoyl)dihydrolipoyllysine => 2-Methylpropanoyl-CoA + Enzyme N6-(dihydrolipoyl)lysine. 2-Methylpropanoyl-CoA + Enzyme N6-(dihydrolipoyl)lysine <=> CoA + [Dihydrolipoyllysine-residue (2-methylpropanoyl)transferase] S-(2-methylpropanoyl)dihydrolipoyllysine (R02662, EC 2.3.1.168). Catalysed by 2-oxoisovalerate dehydrogenase E2 component (dihydrolipoyl transacylase): 127800374.
* 2-Methylpropanoyl-CoA => 2-Methylprop-2-enoyl-CoA. 2-Methylpropanoyl-CoA + Acceptor <=> 2-Methylprop-2-enoyl-CoA + Reduced acceptor (R02661, EC 1.3.8.7). Catalysed by acyl-CoA dehydrogenase: 127811425.
* 2-Methylprop-2-enoyl-CoA => (S)-3-Hydroxyisobutyryl-CoA. 2-Methylprop-2-enoyl-CoA + H2O <=> (S)-3-Hydroxyisobutyryl-CoA (R04224, EC 4.2.1.17). Catalysed by enoyl-CoA hydratase: 127812309.
* (S)-3-Hydroxyisobutyryl-CoA => (S)-3-Hydroxyisobutyrate. (S)-3-Hydroxyisobutyryl-CoA + H2O <=> CoA + (S)-3-Hydroxyisobutyrate (R05064, EC 3.1.2.4). Catalysed by 3-hydroxyisobutyryl-CoA hydrolase: 127786916, 127794906, 127805645, 127811561, 127813194.
* (S)-3-Hydroxyisobutyrate <=> (S)-Methylmalonate semialdehyde. (S)-3-Hydroxyisobutyrate + NAD+ <=> (S)-Methylmalonate semialdehyde + NADH + H+ (R05066, EC 1.1.1.31). Catalysed by 3-hydroxyisobutyrate/3-hydroxypropionate dehydrogenase: 127807871.
* (S)-Methylmalonate semialdehyde => Methylmalonate. (S)-Methylmalonate semialdehyde + NAD+ + H2O <=> Methylmalonate + NADH + H+ (R03869, EC 1.2.1.3). Catalysed by aldehyde dehydrogenase family 7 member A1: 127795508.
* Methylmalonate => (R)-Methylmalonyl-CoA. Methylmalonate + CoA + ATP <=> (R)-Methylmalonyl-CoA + AMP + Diphosphate (R03383, EC 6.2.1.-). Catalysed by malonyl-CoA/methylmalonyl-CoA synthetase: 127794980.
* 3-Methylcrotonyl-CoA <=> 3-Hydroxyisovaleryl-CoA. 3-Hydroxyisovaleryl-CoA <=> 3-Methylcrotonyl-CoA + H2O (R04137, EC 4.2.1.17). Catalysed by enoyl-CoA hydratase: 127812309.
* (R)-3-Amino-2-methylpropanoate <=> 2-Methyl-3-oxopropanoate. (R)-3-Amino-2-methylpropanoate + Pyruvate <=> 2-Methyl-3-oxopropanoate + L-Alanine (R02050, EC 2.6.1.40). Catalysed by alanine-glyoxylate transaminase / (R)-3-amino-2-methylpropionate-pyruvate transaminase: 127803072.
* 2-Methyl-3-oxopropanoate => Propanoyl-CoA. 2-Methyl-3-oxopropanoate + CoA + NAD+ <=> Propanoyl-CoA + CO2 + NADH + H+ (R00922, EC 1.2.1.27). Catalysed by malonate-semialdehyde dehydrogenase (acetylating) / methylmalonate-semialdehyde dehydrogenase: 127801372, 127801373.

This pathway is Valine, leucine and isoleucine degradation - Diospyros lotus (date-plum).
KEGG pathway dlt00280
Class: Metabolism > Amino acid metabolism

## Modules complete in this genome
* Leucine degradation, leucine => acetoacetate + acetyl-CoA (M00036)
